Pathway: Lysine biosynthesis - Stutzerimonas chloritidismutans
KEGG pathway pchl00300
Organism: Stutzerimonas chloritidismutans (Prokaryotes > Bacteria > other Gammaproteobacteria > Stutzerimonas)
Genes are placed on KEGG's reference pathway by orthology. The organism may not use every step.
Only part of this genome's gene assignments is listed here.
Class: Metabolism > Amino acid metabolism

Lysine biosynthesis, succinyl-DAP pathway, aspartate => lysine (module M00016, complete in this genome)
1. L-Aspartate => 4-Phospho-L-aspartate. ATP + L-Aspartate <=> ADP + 4-Phospho-L-aspartate (R00480, EC 2.7.2.4). Catalysed by aspartate kinase: LLJ08_19555.
2. 4-Phospho-L-aspartate => L-Aspartate 4-semialdehyde. L-Aspartate 4-semialdehyde + Orthophosphate + NADP+ <=> 4-Phospho-L-aspartate + NADPH + H+ (R02291, EC 1.2.1.11). Catalysed by aspartate-semialdehyde dehydrogenase: asd (LLJ08_12390).
3. L-Aspartate 4-semialdehyde => (2S,4S)-4-Hydroxy-2,3,4,5-tetrahydrodipicolinate. L-Aspartate 4-semialdehyde + Pyruvate <=> (2S,4S)-4-Hydroxy-2,3,4,5-tetrahydrodipicolinate + H2O (R10147, EC 4.3.3.7). Catalysed by 4-hydroxy-tetrahydrodipicolinate synthase: dapA (LLJ08_06735).
4. (2S,4S)-4-Hydroxy-2,3,4,5-tetrahydrodipicolinate => 2,3,4,5-Tetrahydrodipicolinate. 2,3,4,5-Tetrahydrodipicolinate + NAD+ + H2O <=> (2S,4S)-4-Hydroxy-2,3,4,5-tetrahydrodipicolinate + NADH + H+ (R04198, EC 1.17.1.8). Catalysed by 4-hydroxy-tetrahydrodipicolinate reductase: dapB (LLJ08_03960). Alternatively: 2,3,4,5-Tetrahydrodipicolinate + NADP+ + H2O <=> (2S,4S)-4-Hydroxy-2,3,4,5-tetrahydrodipicolinate + NADPH + H+ (R04199, EC 1.17.1.8). Catalysed by 4-hydroxy-tetrahydrodipicolinate reductase: dapB.
5. 2,3,4,5-Tetrahydrodipicolinate => N-Succinyl-2-L-amino-6-oxoheptanedioate. Succinyl-CoA + 2,3,4,5-Tetrahydrodipicolinate + H2O <=> CoA + N-Succinyl-2-L-amino-6-oxoheptanedioate (R04365, EC 2.3.1.117). Catalysed by 2,3,4,5-tetrahydropyridine-2,6-dicarboxylate N-succinyltransferase: dapD (LLJ08_06485).
6. N-Succinyl-2-L-amino-6-oxoheptanedioate <=> N-Succinyl-LL-2,6-diaminoheptanedioate. N-Succinyl-LL-2,6-diaminoheptanedioate + 2-Oxoglutarate <=> N-Succinyl-2-L-amino-6-oxoheptanedioate + L-Glutamate (R04475, EC 2.6.1.17). Catalysed by acetylornithine/N-succinyldiaminopimelate aminotransferase: LLJ08_19315; N-succinyldiaminopimelate aminotransferase: dapC (LLJ08_06510).
7. N-Succinyl-LL-2,6-diaminoheptanedioate => LL-2,6-Diaminoheptanedioate. N-Succinyl-LL-2,6-diaminoheptanedioate + H2O <=> Succinate + LL-2,6-Diaminoheptanedioate (R02734, EC 3.5.1.18). Catalysed by succinyl-diaminopimelate desuccinylase: dapE (LLJ08_13215).
8. LL-2,6-Diaminoheptanedioate <=> meso-2,6-Diaminoheptanedioate (R02735, EC 5.1.1.7). Catalysed by diaminopimelate epimerase: dapF (LLJ08_18075).
9. meso-2,6-Diaminoheptanedioate => L-Lysine. meso-2,6-Diaminoheptanedioate <=> L-Lysine + CO2 (R00451, EC 4.1.1.20). Catalysed by diaminopimelate decarboxylase: lysA (LLJ08_18070).

Further reactions
- meso-2,6-Diaminoheptanedioate => UDP-N-acetylmuramoyl-L-alanyl-gamma-D-glutamyl-meso-2,6-diaminopimelate. ATP + UDP-N-acetylmuramoyl-L-alanyl-D-glutamate + meso-2,6-Diaminoheptanedioate <=> ADP + Orthophosphate + UDP-N-acetylmuramoyl-L-alanyl-gamma-D-glutamyl-meso-2,6-diaminopimelate (R02788, EC 6.3.2.13). Catalysed by UDP-N-acetylmuramoyl-L-alanyl-D-glutamate--2,6-diaminopimelate ligase: LLJ08_15790.

Modules complete in this genome
- Lysine biosynthesis, succinyl-DAP pathway, aspartate => lysine (M00016)
